Organism: Chenopodium quinoa. Proteins placed by automatic annotation (unreviewed entries).

Sub-pathway: L-histidine from 5-phospho-alpha-D-ribose 1-diphosphate
Step 1 of 9: ATP phosphoribosyltransferase (EC 2.4.2.17). Genes: LOC110694463 (A0A803LJS3), AUR62041122 (A0A803N659)
  1-(5-phospho-beta-D-ribosyl)-ATP + diphosphate = 5-phospho-alpha-D-ribose 1-diphosphate + ATP [RHEA:18473]
Step 3 of 9: phosphoribosyl-AMP cyclohydrolase (EC 3.5.4.19); phosphoribosyl-ATP diphosphatase (EC 3.6.1.31). Genes: LOC110700612 (A0A803L994), LOC110726435 (A0A803M128)
  1-(5-phospho-beta-D-ribosyl)-5'-AMP + H2O = 1-(5-phospho-beta-D-ribosyl)-5-[(5-phospho-beta-D-ribosylamino)methylideneamino]imidazole-4-carboxamide [RHEA:20049]
  1-(5-phospho-beta-D-ribosyl)-ATP + H2O = 1-(5-phospho-beta-D-ribosyl)-5'-AMP + diphosphate + H(+) [RHEA:22828]
Step 4 of 9: 1-(5-phosphoribosyl)-5-[(5-phosphoribosylamino)methylideneamino]imidazole-4-carboxamide isomerase (EC 5.3.1.16). Genes: AUR62037092 (A0A803MY12)
  1-(5-phospho-beta-D-ribosyl)-5-[(5-phospho-beta-D-ribosylamino)methylideneamino]imidazole-4-carboxamide = 5-[(5-phospho-1-deoxy-D-ribulos-1-ylimino)methylamino]-1-(5-phospho-beta-D-ribosyl)imidazole-4-carboxamide [RHEA:15469]
Step 5 of 9: imidazole glycerol-phosphate synthase (EC 4.3.2.10); glutaminase (EC 3.5.1.2). Genes: AUR62013514 (A0A803LHR7)
  5-[(5-phospho-1-deoxy-D-ribulos-1-ylimino)methylamino]-1-(5-phospho-beta-D-ribosyl)imidazole-4-carboxamide + L-glutamine = D-erythro-1-(imidazol-4-yl)glycerol 3-phosphate + 5-amino-1-(5-phospho-beta-D-ribosyl)imidazole-4-carboxamide + L-glutamate + H(+) [RHEA:24793]
  L-glutamine + H2O = L-glutamate + NH4(+) [RHEA:15889]
Step 6 of 9: imidazoleglycerol-phosphate dehydratase (EC 4.2.1.19). Genes: AUR62033623 (A0A803MQS2), AUR62034751 (A0A803MT50)
  D-erythro-1-(imidazol-4-yl)glycerol 3-phosphate = 3-(imidazol-4-yl)-2-oxopropyl phosphate + H2O [RHEA:11040]
Step 8 of 9: histidinol-phosphatase (EC 3.1.3.15). Genes: AUR62011286 (A0A803LDN0)
  L-histidinol phosphate + H2O = L-histidinol + phosphate [RHEA:14465]
Step 9 of 9: histidinol dehydrogenase (EC 1.1.1.23). Genes: AUR62000071 (A0A803KM15)
  L-histidinol + 2 NAD(+) + H2O = L-histidine + 2 NADH + 3 H(+) [RHEA:20641]

Pathway: L-histidine biosynthesis (amino-acid biosynthesis) in Chenopodium quinoa.
